A KEGG organism pathway
Organism: Paremcibacter congregatus (Prokaryotes > Bacteria > Alphaproteobacteria > Paremcibacter)
The steps and any description are KEGG's general ones. This genome's genes are matched to them by orthology.

Genes:
* FIV45_02350: hypothetical protein [K12373; EC 3.2.1.52]

Name of this pathway: Other glycan degradation - Paremcibacter congregatus
KEGG pathway ecog00511
Class: Metabolism > Glycan biosynthesis and metabolism
